Organism: Ensifer oleiphilus. Proteins placed by automatic annotation (unreviewed entries).

Member: cytochrome-c oxidase (EC 7.1.1.9). Genes: ctaD (HT585_04150, A0A7Y6Q350), ccoN (HT585_08250, A0A7Y6Q4B8), ctaD (HT585_12660, A0A7Y6Q6F0)
  4 Fe(II)-[cytochrome c] + O2 + 8 H(+)(in) = 4 Fe(III)-[cytochrome c] + 2 H2O + 4 H(+)(out) [RHEA:11436]
Other members. Genes: ccoP (HT585_08235, A0A7Y6Q4D2)

Pathway: oxidative phosphorylation (energy metabolism) in Ensifer oleiphilus.
